Multi-process regulation > TOR (Target Of Rapamycin) signalling > TORC complex > regulatory component RAPTOR
Schrenkiella parvula, MapMan bin assignment (PLAZA 5.0)

Identifier: 27.10.1.2
Parent bin: Multi-process regulation > TOR (Target Of Rapamycin) signalling > TORC complex

Genes assigned to this bin (2):
- Sp6g41030
- Sp3g07250
